Carbohydrates and related molecules in Halomicronema hongdechloris C2206
Subsystem of EMBL GEMs Halomicronema hongdechloris C2206, a genome-scale metabolic model of Halomicronema hongdechloris C2206. It holds 9 reactions and 5 genes.
The model file names no subsystems; reactions are grouped by the subsystem or pathway that their identifiers have in BiGG, VMH, KEGG or MetaCyc, so a group may be only a fragment of its pathway.

- H2O + Cellobiose → 2 D-Glucose in the extracellular space. Beta glucosidase  cellobiose (EC 3.2.1.21, 3.2.1.74), encoded by WP_088428837.1.
- H2O + Alpha Methyl D glucoside → D-Glucose + Methanol in the extracellular space. Beta glucosidase  methyl alpha D glucoside (EC 3.2.1.21), encoded by WP_088428837.1.
- H2O + Beta Methylglucoside → D-Glucose + Methanol in the extracellular space. Beta glucosidase (EC 3.2.1.21), encoded by WP_088428837.1.
- H2O + Formamide → Formate + Ammonium in the cytosol. FORAMD (EC 3.5.1.49), encoded by WP_088430598.1.
- 2 Glyoxylate + H+ → CO2 + 2 Hydroxy 3 oxopropanoate in the cytosol. Glyoxalate carboligase (EC 4.1.1.47), no gene assigned.
- (R)-Glycerate + Nicotinamide adenine dinucleotide ⇌ H+ + Nicotinamide adenine dinucleotide - reduced + 2 Hydroxy 3 oxopropanoate in the cytosol. 2 hydroxy 3 oxopropionate reductase  NAD (EC 1.1.1, 1.1.1.60), encoded by WP_088431815.1.
- ATP + 2-Inosose → ADP + Dihydroxyacetone phosphate + 2 H+ + Malonate semialdehyde in the cytosol. Inositol catabolic reactions  lumped, no gene assigned.
- 2 H2O + Dextrin → 2 D-Glucose in the cytosol. Maltodextrin glucosidase  dextrin, encoded by WP_088429770.1.
- Beta D glucose 6 phosphate ⇌ Beta D Glucose 1 phosphate in the cytosol. B phosphoglucomutase (EC 5.4.2.6), encoded by WP_088429359.1.

Genes: WP_088428837.1, WP_088430598.1, WP_088431815.1, WP_088429770.1, WP_088429359.1